Pathway: Purine metabolism - Belliella baltica
KEGG pathway bbd00230
Organism: Belliella baltica (Prokaryotes > Bacteria > Bacteroidota > Belliella)
Genes are placed on KEGG's reference pathway by orthology. The organism may not use every step.
Class: Metabolism > Nucleotide metabolism

De novo purine biosynthesis, PRPP + glutamine => IMP (module M00048, complete in this genome):
Step 1: 5-Phospho-alpha-D-ribose 1-diphosphate + L-Glutamine => 5-Phosphoribosylamine. 5-Phosphoribosylamine + Diphosphate + L-Glutamate <=> L-Glutamine + 5-Phospho-alpha-D-ribose 1-diphosphate + H2O (R01072, EC 2.4.2.14). Catalysed by amidophosphoribosyltransferase: Belba_3625.
Step 2: 5-Phosphoribosylamine => 5'-Phosphoribosylglycinamide. ATP + 5-Phosphoribosylamine + Glycine <=> ADP + Orthophosphate + 5'-Phosphoribosylglycinamide (R04144, EC 6.3.4.13). Catalysed by phosphoribosylamine---glycine ligase: Belba_2034.
Step 3: 5'-Phosphoribosylglycinamide => 5'-Phosphoribosyl-N-formylglycinamide. 10-Formyltetrahydrofolate + 5'-Phosphoribosylglycinamide <=> Tetrahydrofolate + 5'-Phosphoribosyl-N-formylglycinamide (R04325, EC 2.1.2.2). Catalysed by phosphoribosylglycinamide formyltransferase 1: Belba_0329.
Step 4: 5'-Phosphoribosyl-N-formylglycinamide => 2-(Formamido)-N1-(5'-phosphoribosyl)acetamidine. ATP + 5'-Phosphoribosyl-N-formylglycinamide + L-Glutamine + H2O <=> ADP + Orthophosphate + 2-(Formamido)-N1-(5'-phosphoribosyl)acetamidine + L-Glutamate (R04463, EC 6.3.5.3). Catalysed by phosphoribosylformylglycinamidine synthase: Belba_2305.
Step 5: 2-(Formamido)-N1-(5'-phosphoribosyl)acetamidine => Aminoimidazole ribotide. ATP + 2-(Formamido)-N1-(5'-phosphoribosyl)acetamidine <=> ADP + Orthophosphate + Aminoimidazole ribotide (R04208, EC 6.3.3.1). Catalysed by phosphoribosylformylglycinamidine cyclo-ligase: Belba_0904.
Step 6: Aminoimidazole ribotide => 5-Carboxyamino-1-(5-phospho-D-ribosyl)imidazole. ATP + Aminoimidazole ribotide + HCO3- <=> ADP + Orthophosphate + 5-Carboxyamino-1-(5-phospho-D-ribosyl)imidazole (R07404, EC 6.3.4.18). Catalysed by 5-(carboxyamino)imidazole ribonucleotide synthase: Belba_0899.
Step 7: 5-Carboxyamino-1-(5-phospho-D-ribosyl)imidazole <=> 1-(5-Phospho-D-ribosyl)-5-amino-4-imidazolecarboxylate (R07405, EC 5.4.99.18). Catalysed by 5-(carboxyamino)imidazole ribonucleotide mutase: Belba_0898.
Step 8: 1-(5-Phospho-D-ribosyl)-5-amino-4-imidazolecarboxylate <=> 1-(5'-Phosphoribosyl)-5-amino-4-(N-succinocarboxamide)-imidazole. ATP + 1-(5-Phospho-D-ribosyl)-5-amino-4-imidazolecarboxylate + L-Aspartate <=> ADP + Orthophosphate + 1-(5'-Phosphoribosyl)-5-amino-4-(N-succinocarboxamide)-imidazole (R04591, EC 6.3.2.6). Catalysed by phosphoribosylaminoimidazole-succinocarboxamide synthase: Belba_3207.
Step 9: 1-(5'-Phosphoribosyl)-5-amino-4-(N-succinocarboxamide)-imidazole <=> 1-(5'-Phosphoribosyl)-5-amino-4-imidazolecarboxamide. 1-(5'-Phosphoribosyl)-5-amino-4-(N-succinocarboxamide)-imidazole <=> Fumarate + 1-(5'-Phosphoribosyl)-5-amino-4-imidazolecarboxamide (R04559, EC 4.3.2.2). Catalysed by adenylosuccinate lyase: Belba_3673.
Step 10: 1-(5'-Phosphoribosyl)-5-amino-4-imidazolecarboxamide => 1-(5'-Phosphoribosyl)-5-formamido-4-imidazolecarboxamide. 10-Formyltetrahydrofolate + 1-(5'-Phosphoribosyl)-5-amino-4-imidazolecarboxamide <=> Tetrahydrofolate + 1-(5'-Phosphoribosyl)-5-formamido-4-imidazolecarboxamide (R04560, EC 2.1.2.3). Catalysed by phosphoribosylaminoimidazolecarboxamide formyltransferase / IMP cyclohydrolase: Belba_0328.
Step 11: 1-(5'-Phosphoribosyl)-5-formamido-4-imidazolecarboxamide <=> IMP. IMP + H2O <=> 1-(5'-Phosphoribosyl)-5-formamido-4-imidazolecarboxamide (R01127, EC 3.5.4.10). Catalysed by phosphoribosylaminoimidazolecarboxamide formyltransferase / IMP cyclohydrolase: Belba_0328.

Guanine ribonucleotide biosynthesis, IMP => GDP,GTP (module M00050, complete in this genome):
Step 1: IMP => Xanthosine 5'-phosphate. IMP + NAD+ + H2O <=> Xanthosine 5'-phosphate + NADH + H+ (R01130, EC 1.1.1.205). Catalysed by IMP dehydrogenase: Belba_1216.
Step 2: Xanthosine 5'-phosphate => GMP. ATP + Xanthosine 5'-phosphate + Ammonia <=> AMP + Diphosphate + GMP (R01230, EC 6.3.5.2). Catalysed by GMP synthase (glutamine-hydrolysing): Belba_0189. Alternatively: ATP + Xanthosine 5'-phosphate + L-Glutamine + H2O <=> AMP + Diphosphate + GMP + L-Glutamate (R01231, EC 6.3.5.2). Catalysed by GMP synthase (glutamine-hydrolysing): Belba_0189.
Step 3: GMP <=> GDP. ATP + GMP <=> ADP + GDP (R00332, EC 2.7.4.8). Catalysed by guanylate kinase: Belba_0435.
Step 4: GDP <=> GTP. ATP + GDP <=> ADP + GTP (R00330, EC 2.7.4.6). Catalysed by nucleoside-diphosphate kinase: Belba_1485.

Adenine ribonucleotide biosynthesis, IMP => ADP,ATP (module M00049, complete in this genome):
Step 1: IMP => N6-(1,2-Dicarboxyethyl)-AMP. GTP + IMP + L-Aspartate <=> GDP + Orthophosphate + N6-(1,2-Dicarboxyethyl)-AMP (R01135, EC 6.3.4.4). Catalysed by adenylosuccinate synthase: Belba_1939.
Step 2: N6-(1,2-Dicarboxyethyl)-AMP => AMP. N6-(1,2-Dicarboxyethyl)-AMP <=> Fumarate + AMP (R01083, EC 4.3.2.2). Catalysed by adenylosuccinate lyase: Belba_3673.
Step 3: AMP <=> ADP. ATP + AMP <=> 2 ADP (R00127, EC 2.7.4.3). Catalysed by adenylate kinase: Belba_0476.
Step 4: ADP <=> ATP. ATP + NDP <=> ADP + Nucleoside triphosphate (R00331, EC 2.7.4.6). Catalysed by nucleoside-diphosphate kinase: Belba_1485.

Deoxyribonucleotide biosynthesis, ADP/GDP/CDP/UDP => dATP/dGTP/dCTP/dUTP (module M00053, complete in this genome):
Step 1: ADP => dADP. dADP + Thioredoxin disulfide + H2O <=> Thioredoxin + ADP (R02017, EC 1.17.4.1). Catalysed by ribonucleoside-diphosphate reductase alpha chain: Belba_3818; ribonucleoside-diphosphate reductase beta chain: Belba_3819.
Step 2: dADP <=> dATP. ATP + dADP <=> ADP + dATP (R01137, EC 2.7.4.6). Catalysed by nucleoside-diphosphate kinase: Belba_1485.
Step 3: New starting compound: GDP => dGDP. dGDP + Thioredoxin disulfide + H2O <=> GDP + Thioredoxin (R02019, EC 1.17.4.1). Catalysed by ribonucleoside-diphosphate reductase alpha chain: Belba_3818; ribonucleoside-diphosphate reductase beta chain: Belba_3819.
Step 4: dGDP <=> dGTP. ATP + dGDP <=> ADP + dGTP (R01857, EC 2.7.4.6). Catalysed by nucleoside-diphosphate kinase: Belba_1485.
Step 5: New starting compound: CDP => dCDP. dCDP + Thioredoxin disulfide + H2O <=> Thioredoxin + CDP (R02024, EC 1.17.4.1). Catalysed by ribonucleoside-diphosphate reductase alpha chain: Belba_3818; ribonucleoside-diphosphate reductase beta chain: Belba_3819.
Step 6: dCDP => dCTP. ATP + dCDP <=> ADP + dCTP (R02326, EC 2.7.4.6). Catalysed by nucleoside-diphosphate kinase: Belba_1485.
Step 7: New starting compound: UDP => dUDP. dUDP + Thioredoxin disulfide + H2O <=> Thioredoxin + UDP (R02018, EC 1.17.4.1). Catalysed by ribonucleoside-diphosphate reductase alpha chain: Belba_3818; ribonucleoside-diphosphate reductase beta chain: Belba_3819.
Step 8: dUDP => dUTP. ATP + dUDP <=> ADP + dUTP (R02331, EC 2.7.4.6). Catalysed by nucleoside-diphosphate kinase: Belba_1485.

Guanine ribonucleotide degradation, GMP => Urate (module M00959, partly present):
Step 1: GMP => Guanosine. GMP + H2O <=> Guanosine + Orthophosphate (R01227, EC 3.1.3.5). Catalysed by 5'-nucleotidase: Belba_3880; 5'/3'-nucleotidase: Belba_3352.
Step 2: Guanosine <=> Guanine. Guanosine + Orthophosphate <=> Guanine + alpha-D-Ribose 1-phosphate (R02147, EC 2.4.2.1). Catalysed by purine-nucleoside phosphorylase: Belba_0458, Belba_1659.
Step 3: Guanine => Xanthine. Guanine + H2O <=> Xanthine + Ammonia (R01676, EC 3.5.4.3). Catalysed by guanine deaminase: Belba_0064.
Step 4: Xanthine => Urate. Reaction R02103 or R02107. No gene is listed for this step.

Further reactions:
- IMP => Inosine. IMP + H2O <=> Inosine + Orthophosphate (R01126, EC 3.1.3.5). Catalysed by 5'-nucleotidase: Belba_3880; 5'/3'-nucleotidase: Belba_3352.
- AMP => Adenosine. AMP + H2O <=> Adenosine + Orthophosphate (R00183, EC 3.1.3.5). Catalysed by 5'-nucleotidase: Belba_3880; 5'/3'-nucleotidase: Belba_3352.
- Inosine <=> Hypoxanthine. Inosine + Orthophosphate <=> Hypoxanthine + alpha-D-Ribose 1-phosphate (R01863, EC 2.4.2.1). Catalysed by purine-nucleoside phosphorylase: Belba_0458, Belba_1659.
- D-Ribose 5-phosphate => 5-Phospho-alpha-D-ribose 1-diphosphate. ATP + D-Ribose 5-phosphate <=> AMP + 5-Phospho-alpha-D-ribose 1-diphosphate (R01049, EC 2.7.6.1). Catalysed by ribose-phosphate pyrophosphokinase: Belba_2482, Belba_1967.
- Adenine => Hypoxanthine. Adenine + H2O <=> Hypoxanthine + Ammonia (R01244, EC 3.5.4.2). Catalysed by adenine deaminase: Belba_1673.
- Hypoxanthine => IMP. IMP + Diphosphate <=> Hypoxanthine + 5-Phospho-alpha-D-ribose 1-diphosphate (R01132, EC 2.4.2.8). Catalysed by hypoxanthine phosphoribosyltransferase: Belba_0477.
- Adenine <=> Deoxyadenosine. Deoxyadenosine + Orthophosphate <=> Adenine + 2-Deoxy-D-ribose 1-phosphate (R02557, EC 2.4.2.1). Catalysed by purine-nucleoside phosphorylase: Belba_0458, Belba_1659.
- Deoxyadenosine => dAMP. ATP + Deoxyadenosine <=> ADP + dAMP (R02089, EC 2.7.1.76). Catalysed by deoxyadenosine/deoxycytidine kinase: Belba_2931.
- dAMP <=> dADP. ATP + dAMP <=> ADP + dADP (R01547, EC 2.7.4.3). Catalysed by adenylate kinase: Belba_0476.
- dAMP <=> Deoxyadenosine. dAMP + H2O <=> Deoxyadenosine + Orthophosphate (R02088, EC 3.1.3.5). Catalysed by 5'-nucleotidase: Belba_3880; 5'/3'-nucleotidase: Belba_3352.
- Deoxyinosine <=> Hypoxanthine. Deoxyinosine + Orthophosphate <=> Hypoxanthine + 2-Deoxy-D-ribose 1-phosphate (R02748, EC 2.4.2.1). Catalysed by purine-nucleoside phosphorylase: Belba_0458, Belba_1659.
- Adenosine <=> Adenine. Adenosine + Orthophosphate <=> Adenine + alpha-D-Ribose 1-phosphate (R01561, EC 2.4.2.1). Catalysed by purine-nucleoside phosphorylase: Belba_0458, Belba_1659.
- Xanthine => Xanthosine 5'-phosphate. Xanthosine 5'-phosphate + Diphosphate <=> Xanthine + 5-Phospho-alpha-D-ribose 1-diphosphate (R02142, EC 2.4.2.8). Catalysed by hypoxanthine phosphoribosyltransferase: Belba_0477.
- Xanthosine 5'-phosphate => Xanthosine. Xanthosine 5'-phosphate + H2O <=> Xanthosine + Orthophosphate (R02719, EC 3.1.3.5). Catalysed by 5'-nucleotidase: Belba_3880; 5'/3'-nucleotidase: Belba_3352.
- Xanthosine <=> Xanthine. Xanthosine + Orthophosphate <=> Xanthine + alpha-D-Ribose 1-phosphate (R02297, EC 2.4.2.1). Catalysed by purine-nucleoside phosphorylase: Belba_0458, Belba_1659.
- ATP => dATP. ATP + Formate <=> dATP + CO2 + H2O (R11634, EC 1.1.98.6). Catalysed by ribonucleoside-triphosphate reductase (formate): Belba_2018.
- Guanine => GMP. GMP + Diphosphate <=> Guanine + 5-Phospho-alpha-D-ribose 1-diphosphate (R01229, EC 2.4.2.8). Catalysed by hypoxanthine phosphoribosyltransferase: Belba_0477.
- dGTP => dGMP. dGTP + H2O <=> dGMP + Diphosphate (R01855, EC 3.6.1.-). Catalysed by XTP/dITP diphosphohydrolase: Belba_0629.
- dGMP <=> Deoxyguanosine. dGMP + H2O <=> Deoxyguanosine + Orthophosphate (R01968, EC 3.1.3.5). Catalysed by 5'-nucleotidase: Belba_3880; 5'/3'-nucleotidase: Belba_3352.
- dGMP <=> dGDP. ATP + dGMP <=> ADP + dGDP (R02090, EC 2.7.4.8). Catalysed by guanylate kinase: Belba_0435.
- N6-Succino-2-amino-2'-deoxyadenylate => dZMP. N6-Succino-2-amino-2'-deoxyadenylate <=> dZMP + Fumarate (R12851, EC 4.3.2.2). Catalysed by adenylosuccinate lyase: Belba_3673.
- dZMP => dZDP. dZMP + ATP <=> dZDP + ADP (R12852, EC 2.7.4.8). Catalysed by guanylate kinase: Belba_0435.
- dZDP => dZTP. dZDP + ATP <=> dZTP + ADP (R12853, EC 2.7.4.6). Catalysed by nucleoside-diphosphate kinase: Belba_1485.
- Deoxyguanosine <=> Guanine. Deoxyguanosine + Orthophosphate <=> Guanine + 2-Deoxy-D-ribose 1-phosphate (R01969, EC 2.4.2.1). Catalysed by purine-nucleoside phosphorylase: Belba_0458, Belba_1659.
- dGTP => Deoxyguanosine. dGTP + H2O <=> Deoxyguanosine + Triphosphate (R01856, EC 3.1.5.1). Catalysed by dGTPase: Belba_0623.
- GTP => Guanosine 3'-diphosphate 5'-triphosphate. ATP + GTP <=> AMP + Guanosine 3'-diphosphate 5'-triphosphate (R00429, EC 2.7.6.5). Catalysed by GTP diphosphokinase / guanosine-3',5'-bis(diphosphate) 3'-diphosphatase: Belba_1936.
- Guanosine 3'-diphosphate 5'-triphosphate <=> Guanosine 3',5'-bis(diphosphate). Guanosine 3'-diphosphate 5'-triphosphate + H2O <=> Guanosine 3',5'-bis(diphosphate) + Orthophosphate (R03409, EC 3.6.1.11, 3.6.1.40). Catalysed by exopolyphosphatase / guanosine-5'-triphosphate,3'-diphosphate pyrophosphatase: Belba_2704, Belba_1792.
- Guanosine 3',5'-bis(diphosphate) <=> GDP. Guanosine 3',5'-bis(diphosphate) + H2O <=> GDP + Diphosphate (R00336, EC 3.1.7.2). Catalysed by GTP diphosphokinase / guanosine-3',5'-bis(diphosphate) 3'-diphosphatase: Belba_1936.
- GTP => dGTP. GTP + Formate <=> dGTP + CO2 + H2O (R11633, EC 1.1.98.6). Catalysed by ribonucleoside-triphosphate reductase (formate): Belba_2018.
- ITP => IDP. ITP + H2O <=> IDP + Orthophosphate (R00719, EC 3.6.1.73). Catalysed by inosine/xanthosine triphosphatase: Belba_1105.
- IDP <=> ITP. ATP + IDP <=> ADP + ITP (R00722, EC 2.7.4.6). Catalysed by nucleoside-diphosphate kinase: Belba_1485.
- ITP => IMP. ITP + H2O <=> IMP + Diphosphate (R00720, EC 3.6.1.66). Catalysed by XTP/dITP diphosphohydrolase: Belba_0629.
- ADP-ribose => D-Ribose 5-phosphate. ADP-ribose + H2O <=> AMP + D-Ribose 5-phosphate (R01054, EC 3.6.1.13, 3.6.1.-). Catalysed by ADP-ribose diphosphatase: Belba_0094, Belba_2416.
- alpha-D-Ribose 1-phosphate <=> D-Ribose 5-phosphate (R01057, EC 5.4.2.2). Catalysed by phosphoglucomutase: Belba_2901.
- XTP => Xanthosine 5'-phosphate. XTP + H2O <=> Xanthosine 5'-phosphate + Diphosphate (R02720, EC 3.6.1.66). Catalysed by XTP/dITP diphosphohydrolase: Belba_0629.
- dIDP <=> dITP. ATP + dIDP <=> ADP + dITP (R03530, EC 2.7.4.6). Catalysed by nucleoside-diphosphate kinase: Belba_1485.
- dITP => 2'-Deoxyinosine 5'-phosphate. dITP + H2O <=> 2'-Deoxyinosine 5'-phosphate + Diphosphate (R03531, EC 3.6.1.66). Catalysed by XTP/dITP diphosphohydrolase: Belba_0629.
- 3'-AMP => Adenosine. 3'-AMP + H2O <=> Adenosine + Orthophosphate (R01562, EC 3.1.3.6). Catalysed by 5'/3'-nucleotidase: Belba_3352.
- Guanosine 3'-phosphate => Guanosine. Guanosine 3'-phosphate + H2O <=> Guanosine + Orthophosphate (R02148, EC 3.1.3.6). Catalysed by 5'/3'-nucleotidase: Belba_3352.
- Sulfate => Adenylyl sulfate. ATP + Sulfate <=> Diphosphate + Adenylyl sulfate (R00529, EC 2.7.7.4). Catalysed by sulfate adenylyltransferase subunit 1: Belba_0694; sulfate adenylyltransferase subunit 2: Belba_0695.

Modules complete in this genome:
- De novo purine biosynthesis, PRPP + glutamine => IMP (M00048)
- Adenine ribonucleotide biosynthesis, IMP => ADP,ATP (M00049)
- Guanine ribonucleotide biosynthesis, IMP => GDP,GTP (M00050)
- Deoxyribonucleotide biosynthesis, ADP/GDP/CDP/UDP => dATP/dGTP/dCTP/dUTP (M00053)
- PRPP biosynthesis, ribose-5P => PRPP (M00005)
